Gluconeogenesis in Candidatus Thiodictyon syntrophicum

Class: Carbohydrate biosynthesis. Proteins placed by automatic annotation (unreviewed entries).

Member: phosphoenolpyruvate carboxykinase (GTP) (EC 4.1.1.32). Genes: pckG (THSYN_22765, A0A2K8UD43)
  oxaloacetate + GTP = phosphoenolpyruvate + GDP + CO2 [RHEA:10388]
Member: fructose-bisphosphatase (EC 3.1.3.11). Genes: fbp (THSYN_00340, A0A2K8U1U9)
  beta-D-fructose 1,6-bisphosphate + H2O = beta-D-fructose 6-phosphate + phosphate [RHEA:11064]
Member: glucose-6-phosphate isomerase (EC 5.3.1.9). Genes: pgi (THSYN_10045, A0A2K8U6P2)
  alpha-D-glucose 6-phosphate = beta-D-fructose 6-phosphate [RHEA:11816]
Member: triose-phosphate isomerase (EC 5.3.1.1). Genes: tpiA (THSYN_24490, A0A2K8UDZ5)
  D-glyceraldehyde 3-phosphate = dihydroxyacetone phosphate [RHEA:18585]
